Triacylglycerol biosynthesis in Streptomyces pratensis ATCC 33331

Class: Glycerolipid metabolism. Proteins placed by automatic annotation (unreviewed entries).

Member: diacylglycerol O-acyltransferase (EC 2.3.1.20). Genes: Sfla_0439 (A0A8D4BEY9)
  an acyl-CoA + a 1,2-diacyl-sn-glycerol = a triacyl-sn-glycerol + CoA [RHEA:10868]
